IMP biosynthesis via de novo pathway in Streptomyces violaceusniger Tu 4113

Class: Purine metabolism. Proteins placed by automatic annotation (unreviewed entries).

Sub-pathway: IMP from 5-formamido-1-(5-phospho-D-ribosyl)imidazole-4-carboxamide
Step 1 of 1: IMP cyclohydrolase (EC 3.5.4.10); phosphoribosylaminoimidazolecarboxamide formyltransferase (EC 2.1.2.3). Genes: purH (Strvi_8646, G2P1K1)
  IMP + H2O = 5-formamido-1-(5-phospho-D-ribosyl)imidazole-4-carboxamide [RHEA:18445]
  (6R)-10-formyltetrahydrofolate + 5-amino-1-(5-phospho-beta-D-ribosyl)imidazole-4-carboxamide = 5-formamido-1-(5-phospho-D-ribosyl)imidazole-4-carboxamide + (6S)-5,6,7,8-tetrahydrofolate [RHEA:22192]

Sub-pathway: N(1)-(5-phospho-D-ribosyl)glycinamide from 5-phospho-alpha-D-ribose 1-diphosphate
Step 1 of 2: amidophosphoribosyltransferase (EC 2.4.2.14). Genes: purF (Strvi_0532, G2PA18)
  5-phospho-beta-D-ribosylamine + L-glutamate + diphosphate = 5-phospho-alpha-D-ribose 1-diphosphate + L-glutamine + H2O [RHEA:14905]
Step 2 of 2: phosphoribosylamine--glycine ligase (EC 6.3.4.13). Genes: purD (Strvi_0519, G2PA06)
  5-phospho-beta-D-ribosylamine + glycine + ATP = N(1)-(5-phospho-beta-D-ribosyl)glycinamide + ADP + phosphate + H(+) [RHEA:17453]

Sub-pathway: N(2)-formyl-N(1)-(5-phospho-D-ribosyl)glycinamide from N(1)-(5-phospho-D-ribosyl)glycinamide (10-formyl THF route)
Step 1 of 1: phosphoribosylglycinamide formyltransferase 1 (EC 2.1.2.2). Genes: purN (Strvi_8647, G2P1K2)
  N(1)-(5-phospho-beta-D-ribosyl)glycinamide + (6R)-10-formyltetrahydrofolate = N(2)-formyl-N(1)-(5-phospho-beta-D-ribosyl)glycinamide + (6S)-5,6,7,8-tetrahydrofolate + H(+) [RHEA:15053]

Sub-pathway: 5-amino-1-(5-phospho-D-ribosyl)imidazole from N(2)-formyl-N(1)-(5-phospho-D-ribosyl)glycinamide
Step 1 of 2: phosphoribosylformylglycinamidine synthase (EC 6.3.5.3). Genes: purS (Strvi_0527, G2PA13), purL (Strvi_0529, G2PA15)
  N(2)-formyl-N(1)-(5-phospho-beta-D-ribosyl)glycinamide + L-glutamine + ATP + H2O = 2-formamido-N(1)-(5-O-phospho-beta-D-ribosyl)acetamidine + L-glutamate + ADP + phosphate + H(+) [RHEA:17129]
Step 1 of 2: phosphoribosylformylglycinamidine synthase (EC 6.3.5.3); glutaminase (EC 3.5.1.2). Genes: purQ (Strvi_0528, G2PA14)
  N(2)-formyl-N(1)-(5-phospho-beta-D-ribosyl)glycinamide + L-glutamine + ATP + H2O = 2-formamido-N(1)-(5-O-phospho-beta-D-ribosyl)acetamidine + L-glutamate + ADP + phosphate + H(+) [RHEA:17129]
  L-glutamine + H2O = L-glutamate + NH4(+) [RHEA:15889]
Step 2 of 2: phosphoribosylformylglycinamidine cyclo-ligase (EC 6.3.3.1). Genes: purM (Strvi_0533, G2PBB1)
  2-formamido-N(1)-(5-O-phospho-beta-D-ribosyl)acetamidine + ATP = 5-amino-1-(5-phospho-beta-D-ribosyl)imidazole + ADP + phosphate + H(+) [RHEA:23032]

Sub-pathway: 5-amino-1-(5-phospho-D-ribosyl)imidazole-4-carboxylate from 5-amino-1-(5-phospho-D-ribosyl)imidazole (N5-CAIR route)
Step 1 of 2: 5-(carboxyamino)imidazole ribonucleotide synthase (EC 6.3.4.18). Genes: purK (Strvi_8441, G2PAM9)
  5-amino-1-(5-phospho-beta-D-ribosyl)imidazole + hydrogencarbonate + ATP = 5-carboxyamino-1-(5-phospho-D-ribosyl)imidazole + ADP + phosphate + 2 H(+) [RHEA:19317]
Step 2 of 2: 5-(carboxyamino)imidazole ribonucleotide mutase (EC 5.4.99.18). Genes: purE (Strvi_8440, G2PAM8)
  5-carboxyamino-1-(5-phospho-D-ribosyl)imidazole + H(+) = 5-amino-1-(5-phospho-D-ribosyl)imidazole-4-carboxylate [RHEA:13193]

Sub-pathway: 5-amino-1-(5-phospho-D-ribosyl)imidazole-4-carboxamide from 5-amino-1-(5-phospho-D-ribosyl)imidazole-4-carboxylate
Step 1 of 2: phosphoribosylaminoimidazolesuccinocarboxamide synthase (EC 6.3.2.6). Genes: purC (Strvi_0524, G2PA10)
  5-amino-1-(5-phospho-D-ribosyl)imidazole-4-carboxylate + L-aspartate + ATP = (2S)-2-[5-amino-1-(5-phospho-beta-D-ribosyl)imidazole-4-carboxamido]succinate + ADP + phosphate + 2 H(+) [RHEA:22628]
Step 2 of 2: adenylosuccinate lyase (EC 4.3.2.2). Genes: Strvi_3519 (G2P3G0)
  N(6)-(1,2-dicarboxyethyl)-AMP = fumarate + AMP [RHEA:16853]
  (2S)-2-[5-amino-1-(5-phospho-beta-D-ribosyl)imidazole-4-carboxamido]succinate = 5-amino-1-(5-phospho-beta-D-ribosyl)imidazole-4-carboxamide + fumarate [RHEA:23920]

Sub-pathway: formate from 10-formyl-5,6,7,8-tetrahydrofolate
Step 1 of 1: formyltetrahydrofolate deformylase (EC 3.5.1.10). Genes: purU (Strvi_8692, G2P9A2)
  (6R)-10-formyltetrahydrofolate + H2O = (6S)-5,6,7,8-tetrahydrofolate + formate + H(+) [RHEA:19833]
